MapMan bin: Nutrient uptake > metal homeostasis > iron > regulation > iron uptake regulator (FIT)
Species: Brassica oleracea
Database: MapMan bin assignment (PLAZA 5.0)
Identifier: 25.4.2.1.5
Parent bin: Nutrient uptake > metal homeostasis > iron > regulation

Genes assigned to this bin (3):
- BolC3t15510H
- BolC4t23837H
- BolC4t27254H
